AMP biosynthesis via de novo pathway in Metabacillus harenarius

Class: Purine metabolism. Proteins placed by automatic annotation (unreviewed entries).

Sub-pathway: AMP from IMP
Step 1 of 2: adenylosuccinate synthase (EC 6.3.4.4). Genes: purA (A9C19_20100, A0A1L3MWS7)
  IMP + L-aspartate + GTP = N(6)-(1,2-dicarboxyethyl)-AMP + GDP + phosphate + 2 H(+) [RHEA:15753]
Step 2 of 2: adenylosuccinate lyase (EC 4.3.2.2). Genes: A9C19_18125 (A0A1L3MVW7)
  (2S)-2-[5-amino-1-(5-phospho-beta-D-ribosyl)imidazole-4-carboxamido]succinate = 5-amino-1-(5-phospho-beta-D-ribosyl)imidazole-4-carboxamide + fumarate [RHEA:23920]
  N(6)-(1,2-dicarboxyethyl)-AMP = fumarate + AMP [RHEA:16853]
